Pentose phosphate pathway in Aminobacter aganoensis

Class: Carbohydrate degradation. Proteins placed by automatic annotation (unreviewed entries).

Sub-pathway: D-ribose 5-phosphate from D-ribulose 5-phosphate (non-oxidative stage)
Step 1 of 1: ribose-5-phosphate isomerase (EC 5.3.1.6). Genes: rpiA (GGR00_000398, A0A7X0F3X9)
  aldehydo-D-ribose 5-phosphate = D-ribulose 5-phosphate [RHEA:14657]

Sub-pathway: D-glyceraldehyde 3-phosphate and beta-D-fructose 6-phosphate from D-ribose 5-phosphate and D-xylulose 5-phosphate (non-oxidative stage)
Step 2 of 3: transaldolase (EC 2.2.1.2). Genes: tal (GGR00_003328, A0A7X0F9B9)
  D-sedoheptulose 7-phosphate + D-glyceraldehyde 3-phosphate = D-erythrose 4-phosphate + beta-D-fructose 6-phosphate [RHEA:17053]

Sub-pathway: D-ribulose 5-phosphate from D-glucose 6-phosphate (oxidative stage)
Step 1 of 3: glucose-6-phosphate dehydrogenase (NADP(+)) (EC 1.1.1.49); glucose-6-phosphate dehydrogenase [NAD(P)(+)] (EC 1.1.1.363). Genes: zwf (GGR00_004190, A0A7X0KMQ6)
  D-glucose 6-phosphate + NADP(+) = 6-phospho-D-glucono-1,5-lactone + NADPH + H(+) [RHEA:15841]
Step 2 of 3: 6-phosphogluconolactonase (EC 3.1.1.31). Genes: pgl (GGR00_004189, A0A7X0FB04)
  6-phospho-D-glucono-1,5-lactone + H2O = 6-phospho-D-gluconate + H(+) [RHEA:12556]
Step 3 of 3: phosphogluconate dehydrogenase (NADP(+)-dependent, decarboxylating) (EC 1.1.1.44). Genes: GGR00_001612 (A0A7X0F657)
  6-phospho-D-gluconate + NADP(+) = D-ribulose 5-phosphate + CO2 + NADPH [RHEA:10116]
